Pathway: Chlorocyclohexane and chlorobenzene degradation - Sphingomonas paeninsulae
KEGG pathway spha00361
Organism: Sphingomonas paeninsulae (Prokaryotes > Bacteria > Alphaproteobacteria > Sphingomonas)
Derived from the reference map by orthology, which does not show that the pathway is active here.
Class: Metabolism > Xenobiotics biodegradation and metabolism

[Reactions]
- 1,3,4,6-Tetrachloro-1,4-cyclohexadiene => 2,4,5-Trichloro-2,5-cyclohexadiene-1-ol. 1,3,4,6-Tetrachloro-1,4-cyclohexadiene + H2O <=> 2,4,5-Trichloro-2,5-cyclohexadiene-1-ol + Hydrochloric acid (R05369, EC 3.8.1.5). Catalysed by haloalkane dehalogenase: D3Y57_15145.
- 2,4,5-Trichloro-2,5-cyclohexadiene-1-ol => 2,5-Dichloro-2,5-cyclohexadiene-1,4-diol. 2,4,5-Trichloro-2,5-cyclohexadiene-1-ol + H2O <=> 2,5-Dichloro-2,5-cyclohexadiene-1,4-diol + Hydrochloric acid (R05370, EC 3.8.1.5). Catalysed by haloalkane dehalogenase: D3Y57_15145.
- beta-1,2,3,4,5,6-Hexachlorocyclohexane => beta-2,3,4,5,6-Pentachlorocyclohexanol. beta-1,2,3,4,5,6-Hexachlorocyclohexane + H2O <=> beta-2,3,4,5,6-Pentachlorocyclohexanol + Hydrochloric acid (R07669, EC 3.8.1.5). Catalysed by haloalkane dehalogenase: D3Y57_15145.
- beta-2,3,4,5,6-Pentachlorocyclohexanol => beta-2,3,5,6-Tetrachloro-1,4-cyclohexanediol. beta-2,3,4,5,6-Pentachlorocyclohexanol + H2O <=> beta-2,3,5,6-Tetrachloro-1,4-cyclohexanediol + Hydrochloric acid (R07670, EC 3.8.1.5). Catalysed by haloalkane dehalogenase: D3Y57_15145.
